L-tryptophan degradation via kynurenine pathway in Nocardioides jishulii

Class: Amino-acid degradation. Proteins placed by automatic annotation (unreviewed entries).

Sub-pathway: L-kynurenine from L-tryptophan
Step 1 of 2: tryptophan 2,3-dioxygenase (EC 1.13.11.11). Genes: kynA (FC770_03450, A0A4U2YRV1)
  L-tryptophan + O2 = N-formyl-L-kynurenine [RHEA:24536]
